EMBL GEMs Pseudomonas resinovorans NBRC 106553: Aromatic Compounds Degradation, Toluene Pathway
Organism: Pseudomonas resinovorans NBRC 106553
11 reactions and 6 genes.
The model file names no subsystems; reactions are grouped by the subsystem or pathway that their identifiers have in BiGG, VMH, KEGG or MetaCyc, so a group may be only a fragment of its pathway.

1. Catechol 2 3 dioxygenase, EC 1.13.11.2
   O2 + Catechol -> 2-Hydroxymuconate semialdehyde  (cytosol)

2. 2 hydroxymuconic semi aldehyde, EC 3.7.1.9
   H2O + 2-Hydroxymuconate semialdehyde -> Formate + 2 H+ + 2-Oxopent-4-enoate  (cytosol)
   Genes: WP_011077881.1

3. Toluene monooxygenase  pWW0, EC 1.14.13.-
   H+ + Nicotinamide adenine dinucleotide - reduced + O2 + P-methyltoluene -> H2O + Nicotinamide adenine dinucleotide + 4-methylbenzyl alcohol  (cytosol)

4. Benzyl alcohol dehydrogenase, EC 1.1.1.90
   Nicotinamide adenine dinucleotide + 4-methylbenzyl alcohol -> H+ + Nicotinamide adenine dinucleotide - reduced + P-methylbenzaldehyde  (cytosol)

5. Benzaldehyde dehydrogenase, EC 1.2.1.28, 1.2.1.3, 1.2.1.7
   H2O + Nicotinamide adenine dinucleotide + P-methylbenzaldehyde -> 2 H+ + Nicotinamide adenine dinucleotide - reduced + P-toluate  (cytosol)

6. Benzoate 1 2 dioxygenase, EC 1.14.12.-
   H+ + Nicotinamide adenine dinucleotide - reduced + O2 + P-toluate -> Nicotinamide adenine dinucleotide + Cis-1,2-Dihydroxy-4-methylcyclohexa-3,5-diene-1-carboxylate  (cytosol)
   Genes: WP_016492970.1 and WP_016492971.1

7. 1 2 dihydrodihydroxybenzoate dehydrogenase, EC 1.3.1.67
   Nicotinamide adenine dinucleotide + Cis-1,2-Dihydroxy-4-methylcyclohexa-3,5-diene-1-carboxylate -> CO2 + Nicotinamide adenine dinucleotide - reduced + 4-Methylcatechol  (cytosol)
   Genes: WP_016492969.1

8. Catechol 2 3 dioxygenase, EC 1.13.11.2
   O2 + 4-Methylcatechol -> H+ + 2-Hydroxy-5-methyl-cis,cis-muconic semialdehyde  (cytosol)

9. 2 hydroxymuconic semi aldehyde  p xylene, EC 3.7.1.9
   H2O + 2-Hydroxy-5-methyl-cis,cis-muconic semialdehyde -> Formate + H+ + 2-Hydroxy-cis-hex-2,4-dienoate  (cytosol)
   Genes: WP_011077881.1

10. 2 oxopent 4 enoate hydratase p xylene, EC 4.2.1.132
   H2O + 2-Hydroxy-cis-hex-2,4-dienoate -> 4-Hydroxy-2-oxohexanoic acid  (cytosol)
   Genes: WP_011077885.1

11. 4-hydroxy-2-oxopentanoate aldolase(p-xylene), EC 4.1.3.43
   4-Hydroxy-2-oxohexanoic acid -> Propanal + Pyruvate  (cytosol)
   Genes: WP_016493251.1

Genes: WP_016492969.1, WP_011077881.1, WP_016493251.1, WP_011077885.1, WP_016492970.1, WP_016492971.1